A KEGG organism pathway
Organism: Momordica charantia (bitter melon) (Eukaryotes > Plants > Eudicots > Cucumber family)
Genes are placed on KEGG's reference pathway by orthology. The organism may not use every step.

Genes
- 111008995: single-stranded DNA-binding protein, mitochondrial [K03111]
- POLGAMMA2 (111019012): DNA polymerase I A, chloroplastic/mitochondrial [K02335; EC 2.7.7.7]
- 111007305: replication protein
- 111014848: replication protein
- RPA1A (111021895): replication protein
- 111016996: proliferating cell nuclear antigen [K04802]
- 111023729: proliferating cell nuclear antigen-like [K04802]
- EMB2411 (111016132): DNA replication ATP-dependent helicase/nuclease DNA2 [K10742; EC 5.6.2.3, 3.1.-.-]
- 111025974: flap endonuclease 1 isoform X1 [K04799; EC 3.1.-.-]
- 111011122: DNA ligase 1-like [K10747; EC 6.5.1.1, 6.5.1.6, 6.5.1.7]
- 111017886: DNA polymerase alpha catalytic subunit-like [K02320; EC 2.7.7.7]
- 111017898: LOW QUALITY PROTEIN: DNA polymerase alpha catalytic subunit-like [K02320; EC 2.7.7.7]
- 111023083: LOW QUALITY PROTEIN: DNA polymerase alpha catalytic subunit-like [K02320; EC 2.7.7.7]
- POLA2 (111019803): DNA polymerase alpha subunit [K02321]
- POLA3 (111012104): DNA primase small subunit-like [K02684; EC 2.7.7.102]
- EMB2813 (111022589): probable DNA primase large subunit [K02685]
- 111005505: DNA polymerase delta catalytic subunit [K02327; EC 2.7.7.7]
- POLD2 (111024850): DNA polymerase delta small subunit [K02328]
- POLD3 (111015930): uncharacterized protein LOC111015930 [K03504]
- POLD4 (111023139): DNA polymerase delta subunit 4 [K03505]
- 111008850: DNA polymerase epsilon catalytic subunit A-like isoform X1 [K02324; EC 2.7.7.7]
- 111020656: DNA polymerase epsilon catalytic subunit A-like isoform X1 [K02324; EC 2.7.7.7]
- DPB2 (111009082): DNA polymerase epsilon subunit [K02325; EC 2.7.7.7]
- NF-YB11 (111020575): DNA polymerase epsilon subunit 3 [K02326; EC 2.7.7.7]
- MCM2 (111025200): DNA replication licensing factor MCM2 [K02540; EC 5.6.2.3]
- MCM3 (111015804): DNA replication licensing factor MCM3 homolog 1 [K02541; EC 5.6.2.3]
- MCM4 (111007934): DNA replication licensing factor MCM4 [K02212; EC 5.6.2.3]
- MCM5 (111013017): DNA replication licensing factor MCM5 [K02209; EC 5.6.2.3]
- MCM6 (111015792): DNA replication licensing factor MCM6 isoform X1 [K02542; EC 5.6.2.3]
- PRL (111019637): DNA replication licensing factor MCM7 [K02210; EC 5.6.2.3]
- 111007382: replication protein
- RPA2 (111014622): replication protein
- 111014253: replication protein
- 111018714: replication protein
- RFC1 (111020593): replication factor [K10754]

The pathway described above: DNA replication - Momordica charantia (bitter melon)
KEGG pathway mcha03030
Class: Genetic Information Processing > Replication and repair
